# Carbapenem biosynthesis - Frankia casuarinae
KEGG pathway fra00332
Organism: Frankia casuarinae (Prokaryotes > Bacteria > Actinomycetota > Frankia)
Genes are placed on KEGG's reference pathway by orthology. The organism may not use every step.
Class: Metabolism > Biosynthesis of other secondary metabolites

Reactions:
  L-Glutamate => L-Glutamyl 5-phosphate. ATP + L-Glutamate <=> ADP + L-Glutamyl 5-phosphate (R00239, EC 2.7.2.11). Catalysed by glutamate 5-kinase: Francci3_1223.
  L-Glutamyl 5-phosphate => L-Glutamate 5-semialdehyde. L-Glutamate 5-semialdehyde + Orthophosphate + NADP+ <=> L-Glutamyl 5-phosphate + NADPH + H+ (R03313, EC 1.2.1.41). Catalysed by glutamate-5-semialdehyde dehydrogenase: Francci3_1227.
